Organism: Acidobacterium capsulatum ATCC 51196. Proteins placed by automatic annotation (unreviewed entries).

Member: 8-amino-7-oxononanoate synthase (EC 2.3.1.47). Genes: bioF (ACP_1916, C1F8A7)
  6-carboxyhexanoyl-[ACP] + L-alanine + H(+) = (8S)-8-amino-7-oxononanoate + holo-[ACP] + CO2 [RHEA:42288]

Pathway: biotin biosynthesis (cofactor biosynthesis) in Acidobacterium capsulatum ATCC 51196.
